L-methionine biosynthesis via de novo pathway in Psychrobacillus psychrotolerans

Class: Amino-acid biosynthesis. Proteins placed by automatic annotation (unreviewed entries).

Sub-pathway: L-homoserine from L-aspartate
Step 1 of 3: aspartate kinase (EC 2.7.2.4). Genes: SAMN05421670_2220 (A0A1I5YSG6), SAMN05421670_3494 (A0A1I6AMY6)
  L-aspartate + ATP = 4-phospho-L-aspartate + ADP [RHEA:23776]
Step 2 of 3: aspartate-semialdehyde dehydrogenase (EC 1.2.1.11). Genes: asd (SAMN05421670_1178, A0A1I5WAP4)
  L-aspartate 4-semialdehyde + phosphate + NADP(+) = 4-phospho-L-aspartate + NADPH + H(+) [RHEA:24284]
Step 3 of 3: homoserine dehydrogenase (EC 1.1.1.3). Genes: SAMN05421670_1928 (A0A1I5Y5R9)
  L-homoserine + NADP(+) = L-aspartate 4-semialdehyde + NADPH + H(+) [RHEA:15761]

Sub-pathway: L-methionine from L-homocysteine (MetH route)
Step 1 of 1: methionine synthase (EC 2.1.1.13). Genes: SAMN05421670_3702 (A0A1I6AX53)
  (6S)-5-methyl-5,6,7,8-tetrahydrofolate + L-homocysteine = (6S)-5,6,7,8-tetrahydrofolate + L-methionine [RHEA:11172]

Sub-pathway: O-acetyl-L-homoserine from L-homoserine
Step 1 of 1: homoserine O-acetyltransferase (EC 2.3.1.31). Genes: metAA (SAMN05421670_0741, A0A1I5VBL7)
  L-homoserine + acetyl-CoA = O-acetyl-L-homoserine + CoA [RHEA:13701]
